Organism: Actinidia chinensis
Source: MapMan bin assignment (PLAZA 5.0)

Peptidase (5):
Actinidia09336, Actinidia09332, Actinidia11622, Actinidia11621, Actinidia09335

MapMan bin: Protein homeostasis > proteolysis > metallopeptidase activities > M16 families
Identifier: 19.4.5.4
Parent bin: Protein homeostasis > proteolysis > metallopeptidase activities
Child terms with annotated genes: Protein homeostasis > proteolysis > metallopeptidase activities > M16 families > peptidase (Nardilysin-like) (5)
